L-ascorbate biosynthesis in Bacillus manliponensis

Class: Cofactor biosynthesis. Proteins placed by automatic annotation (unreviewed entries).

Other members. Genes: BAMA_07185 (A0A073JST0)
